Organism: Bradyrhizobium betae. Proteins placed by automatic annotation (unreviewed entries).

Member: cytochrome-c oxidase (EC 7.1.1.9). Genes: B5V03_19050 (A0A4Q1V2F1), B5V03_14080 (A0A4Q1VBS8)
  4 Fe(II)-[cytochrome c] + O2 + 8 H(+)(in) = 4 Fe(III)-[cytochrome c] + 2 H2O + 4 H(+)(out) [RHEA:11436]
Other members. Genes: B5V03_19065 (A0A4Q1V325)

Pathway: oxidative phosphorylation (energy metabolism) in Bradyrhizobium betae.
